Organism: Dokdonella koreensis DS-123, genome GCF_001632775.1 (Gammaproteobacteria); 3 of 12 orthologous groups of one pathway present.

- MenH, 2-succinyl-6-hydroxy-2,4-cyclohexadiene-1-carboxylate synthase (COG0596; EC 4.2.99.20): I596_RS01700 (WP_067643266.1, 275 aa), I596_RS10925 (WP_067647662.1, 306 aa), I596_RS13480 (WP_067651973.1, 270 aa), I596_RS14715 (WP_067649540.1, 321 aa), I596_RS14995 (WP_067649699.1, 319 aa), I596_RS15770 (WP_083965649.1, 343 aa), I596_RS16760 (WP_067650577.1, 276 aa), I596_RS17060 (WP_067652219.1, 256 aa), I596_RS17410 (WP_067650897.1, 289 aa), I596_RS17675 (WP_223303874.1, 538 aa)
- MenE/FadK, O-succinylbenzoic acid-CoA ligase (COG0318; EC 6.2.1.26): I596_RS05290 (WP_067645188.1, 506 aa), I596_RS07565 (WP_067646013.1, 561 aa)
- FadM, 1,4-dihydroxy-2-naphthoyl-CoA hydrolase (COG0824; EC 3.1.2.28): I596_RS10845 (WP_083965516.1, 170 aa), I596_RS13975 (WP_067649192.1, 141 aa), I596_RS15865 (WP_067650153.1, 145 aa)
Not found in this genome: MenF (COG1169), MenD (COG1165), MenC (COG1441), MenB (COG0447), MenA (COG1575), MqnA (COG1427), Add (COG1816), MtnN (COG0775), MqnD (COG2107)

Pathway or system: Menaquinone biosynthesis.
